Aminobenzoate degradation in Leptospira sp. mild_001
Subsystem of 2838238.5 (emmamglass/PATHGENN), a genome-scale metabolic model of Leptospira sp. mild_001. It holds 4 reactions and 8 genes.
The model file names no subsystems; reactions are grouped by the subsystem or pathway that their identifiers have in BiGG, VMH, KEGG or MetaCyc, so a group may be only a fragment of its pathway.
Identifiers like fbt:D770_25305 are KEGG genes, often of other species, which seem to stand in for this genome's matching genes.

1. Acylamide aminohydrolase, EC 3.5.1.4
   Benzamide + H2O -> Benzoate + NH3  (cytosol)
   Genes: fbt:D770_25305 or lic:LIC_12392 or lagg:B0E33_10030

2. 4-Hydroxybenzoate Carboxy-Lyase (Phenol-Forming), EC 4.1.1.61
   4-Hydroxybenzoate + H+ -> Phenol + CO2  (cytosol)
   Genes: din:Selin_2041 or lie:LIF_A1901 or lil:LA_2335

3. 4-Nitrophenylphosphatase, EC 3.1.3.1, 3.1.3.2, 3.1.3.41
   4-Nitrophenyl phosphate + H2O <-> PNP + Phosphate  (cytosol)
   Genes: got:AXE85_03695

4. Benzoyl phosphate phosphohydrolase, EC 3.6.1.7
   Benzoyl phosphate + H2O -> Phosphate + H+ + Benzoate  (cytosol)
   Genes: lil:LA_3975